MapMan bin: Protein biosynthesis > translation initiation > Pre-Initiation Complex (PIC) module > eIF2 Met-tRNA binding factor activity > eIF2-GDP recycling complex (eIF2B) > component eIF2B-epsilon
Species: Lotus japonicus
Database: MapMan bin assignment (PLAZA 5.0)
Identifier: 17.4.1.2.3.5
Parent bin: Protein biosynthesis > translation initiation > Pre-Initiation Complex (PIC) module > eIF2 Met-tRNA binding factor activity > eIF2-GDP recycling complex (eIF2B)

Genes assigned to this bin (1):
- Lj5g0001865
